Glycerol degradation via glycerol kinase pathway in Vibrio casei

Class: Polyol metabolism. Proteins placed by automatic annotation (unreviewed entries).

Sub-pathway: sn-glycerol 3-phosphate from glycerol
Step 1 of 1: glycerol kinase (EC 2.7.1.30). Genes: glpK (CIK83_16455, A0A368LHE0)
  glycerol + ATP = sn-glycerol 3-phosphate + ADP + H(+) [RHEA:21644]
